Protoporphyrin-IX biosynthesis in Sulfurifustis variabilis

Class: Porphyrin-containing compound metabolism. Proteins placed by automatic annotation (unreviewed entries).

Sub-pathway: 5-aminolevulinate from L-glutamyl-tRNA(Glu)
Step 1 of 2: glutamyl-tRNA reductase (EC 1.2.1.70). Genes: hemA (SVA_0570, A0A1B4VAQ6)
  (S)-4-amino-5-oxopentanoate + tRNA(Glu) + NADP(+) = L-glutamyl-tRNA(Glu) + NADPH + H(+) [RHEA:12344]
Step 2 of 2: glutamate-1-semialdehyde 2,1-aminomutase (EC 5.4.3.8). Genes: hemL (SVA_3867, A0A1B4VD87)
  (S)-4-amino-5-oxopentanoate = 5-aminolevulinate [RHEA:14265]

Sub-pathway: coproporphyrinogen-III from 5-aminolevulinate
Step 1 of 4: porphobilinogen synthase (EC 4.2.1.24). Genes: SVA_0379 (A0A1B4VAH3)
  2 5-aminolevulinate = porphobilinogen + 2 H2O + H(+) [RHEA:24064]
Step 2 of 4: hydroxymethylbilane synthase (EC 2.5.1.61). Genes: hemC (SVA_0502, A0A1B4V153)
  4 porphobilinogen + H2O = hydroxymethylbilane + 4 NH4(+) [RHEA:13185]
Step 3 of 4: uroporphyrinogen-III synthase (EC 4.2.1.75). Genes: SVA_0501 (A0A1B4V3K9)
  hydroxymethylbilane = uroporphyrinogen III + H2O [RHEA:18965]
Step 4 of 4: uroporphyrinogen decarboxylase (EC 4.1.1.37). Genes: hemE (SVA_0059, A0A1B4VA11)
  uroporphyrinogen III + 4 H(+) = coproporphyrinogen III + 4 CO2 [RHEA:19865]

Sub-pathway: protoporphyrinogen-IX from coproporphyrinogen-III (AdoMet route)
Step 1 of 1: coproporphyrinogen dehydrogenase (EC 1.3.98.3). Genes: SVA_0370 (A0A1B4V394)
  coproporphyrinogen III + 2 S-adenosyl-L-methionine = protoporphyrinogen IX + 2 5'-deoxyadenosine + 2 L-methionine + 2 CO2 [RHEA:15425]

Sub-pathway: protoporphyrinogen-IX from coproporphyrinogen-III (O2 route)
Step 1 of 1: coproporphyrinogen oxidase (EC 1.3.3.3). Genes: hemF (SVA_3837, A0A1B4VD79)
  coproporphyrinogen III + O2 + 2 H(+) = protoporphyrinogen IX + 2 CO2 + 2 H2O [RHEA:18257]

Sub-pathway: protoporphyrin-IX from protoporphyrinogen-IX
Step 1 of 1. Genes: SVA_0081 (A0A1B4V080), SVA_0990 (A0A1B4V228)
  protoporphyrinogen IX + 3 A = protoporphyrin IX + 3 AH2 [RHEA:62000]
